MapMan bin: DNA damage response > DNA repair polymerase activities > DNA polymerase zeta heterodimer
Species: Pisum sativum
Database: MapMan bin assignment (PLAZA 5.0)
Identifier: 14.2.6
Parent bin: DNA damage response > DNA repair polymerase activities
Child terms with annotated genes: DNA damage response > DNA repair polymerase activities > DNA polymerase zeta heterodimer > catalytic subunit REV3 (1); DNA damage response > DNA repair polymerase activities > DNA polymerase zeta heterodimer > processivity subunit REV7 (1)

DNA damage response > DNA repair polymerase activities > DNA polymerase zeta heterodimer > catalytic subunit REV3 (1):
- Psat0s2197g0160

DNA damage response > DNA repair polymerase activities > DNA polymerase zeta heterodimer > processivity subunit REV7 (1):
Psat1g012040
